Coenzyme metabolism > thiamine pyrophosphate biosynthesis > thiazole moiety
Lotus japonicus, MapMan bin assignment (MapMan store resource 543)

Identifier: 7.2.2
Parent bin: Coenzyme metabolism > thiamine pyrophosphate biosynthesis
Child terms with annotated genes: Coenzyme metabolism > thiamine pyrophosphate biosynthesis > thiazole moiety > thiazole synthase (Thi1) (2); Coenzyme metabolism > thiamine pyrophosphate biosynthesis > thiazole moiety > hydroxyethylthiazole kinase (HETK) (1)

Coenzyme metabolism > thiamine pyrophosphate biosynthesis > thiazole moiety > thiazole synthase (Thi1) (2):
lotjagi3g1v0149500 lotjagi5g1v0317600

Coenzyme metabolism > thiamine pyrophosphate biosynthesis > thiazole moiety > hydroxyethylthiazole kinase (HETK) (1):
lotjagi6g1v0012200
